L-leucine biosynthesis in Paracoccus sanguinis

Class: Amino-acid biosynthesis. Proteins placed by automatic annotation (unreviewed entries).

Sub-pathway: L-leucine from 3-methyl-2-oxobutanoate
Step 1 of 4: 2-isopropylmalate synthase (EC 2.3.3.13). Genes: leuA (SAMN05444276_101197, A0A1H2R1X2)
  3-methyl-2-oxobutanoate + acetyl-CoA + H2O = (2S)-2-isopropylmalate + CoA + H(+) [RHEA:21524]
Step 2 of 4: 3-isopropylmalate dehydratase (EC 4.2.1.33). Genes: leuC (SAMN05444276_102533, A0A099G2B7), leuD (SAMN05444276_102534, A0A1H2XKP2)
  (2R,3S)-3-isopropylmalate = (2S)-2-isopropylmalate [RHEA:32287]
Step 3 of 4: 3-isopropylmalate dehydrogenase (EC 1.1.1.85). Genes: leuB (SAMN05444276_102538, A0A1H2XK97)
  (2R,3S)-3-isopropylmalate + NAD(+) = 4-methyl-2-oxopentanoate + CO2 + NADH [RHEA:32271]
Step 4 of 4: branched-chain-amino-acid transaminase (EC 2.6.1.42). Genes: ilvE (SAMN05444276_102675, A0A1H2XYT1)
  L-leucine + 2-oxoglutarate = 4-methyl-2-oxopentanoate + L-glutamate [RHEA:18321]
  L-valine + 2-oxoglutarate = 3-methyl-2-oxobutanoate + L-glutamate [RHEA:24813]
  L-isoleucine + 2-oxoglutarate = (S)-3-methyl-2-oxopentanoate + L-glutamate [RHEA:24801]
